Pathway: Bacterial secretion system - Enterobacter cloacae ECNIH5
KEGG pathway ecli03070
Organism: Enterobacter cloacae ECNIH5 (Prokaryotes > Bacteria > Enterobacteria > Enterobacter)
The steps and any description are KEGG's general ones. This genome's genes are matched to them by orthology.
Class: Environmental Information Processing > Membrane transport

Genes
ECNIH5_18575: membrane protein [K12340]
ECNIH5_07215: general secretion pathway protein GspD [K02453]
ECNIH5_07210: general secretion pathway protein GspC [K02452]
ECNIH5_07225: type II secretion protein F [K02455]
ECNIH5_07230: general secretion pathway protein GspG [K02456]
ECNIH5_07235: general secretion pathway protein GspH [K02457]
ECNIH5_07240: general secretion pathway protein GspI [K02458]
ECNIH5_07245: general secretion pathway protein GspJ [K02459]
ECNIH5_07250: general secretion pathway protein GspK [K02460]
ECNIH5_07255: general secretion pathway protein GspL [K02461]
ECNIH5_07260: general secretion pathway protein GspM [K02462]
ECNIH5_07220: general secretion pathway protein GspE [K02454; EC 7.4.2.8]
ECNIH5_07265: general secretion pathway protein GspO [K02464; EC 3.4.23.43, 2.1.1.-]
secD (ECNIH5_04830): preprotein translocase subunit SecD [K03072]
ECNIH5_04835: preprotein translocase subunit SecF [K03074]
secE (ECNIH5_01395): preprotein translocase subunit SecE [K03073]
secG (ECNIH5_19275): preprotein translocase subunit SecG [K03075]
secY (ECNIH5_19910): preprotein translocase subunit SecY [K03076]
yajC (ECNIH5_04825): preprotein translocase subunit YajC [K03210]
ECNIH5_00200: membrane protein insertase [K03217]
secA (ECNIH5_03710): preprotein translocase subunit SecA [K03070; EC 7.4.2.8]
ECNIH5_03705: SecA regulator SecM [K13301]
ECNIH5_20615: cell division protein FtsY [K03110]
ECNIH5_00940: preprotein translocase subunit SecB [K03071]
ECNIH5_16290: signal recognition particle [K03106; EC 3.6.5.4]
ECNIH5_01210: preprotein translocase subunit TatA [K03116]
ECNIH5_01215: preprotein translocase [K03117]
ECNIH5_01220: twin-arginine protein translocation system subunit TatC [K03118]
tatE (ECNIH5_06035): preprotein translocase subunit SecE [K03425]
ECNIH5_23380: traL protein [K03194]
ECNIH5_23390: conjugal transfer protein TraM [K03197]
ECNIH5_23395: type IV secretory pathway, VirB3 component [K03198]
ECNIH5_23405: type IV secretion system protein [K03200]
ECNIH5_23425: conjugal transfer protein TraO [K03204]
ECNIH5_23415: conjugal transfer protein TraD [K03201]
ECNIH5_23420: type IV secretion of T-DNA VirB8 [K03203]
ECNIH5_23430: conjugal transfer protein TraF [K03195]
ECNIH5_23400: conjugal transfer protein TraB [K03199; EC 7.4.2.8]
ECNIH5_23435: conjugal transfer protein TraG [K03196; EC 7.4.2.8]
ECNIH5_09210: type IV secretion protein Rhs [K11904]
ECNIH5_10385: type IV secretion protein Rhs [K11904]
ECNIH5_12380: type IV secretion protein Rhs [K11904]
ECNIH5_12405: type IV secretion protein Rhs [K11904]
ECNIH5_12905: type VI secretion protein Vgr [K11904]
ECNIH5_00370: Hcp1 family type VI secretion system effector [K11903]
ECNIH5_07045: Hcp1 family type VI secretion system effector [K11903]
ECNIH5_09190: Hcp family T6SS protein CtsH1 [K11903]
ECNIH5_10375: Hcp family T6SS protein CtsH1 [K11903]
ECNIH5_10855: Hcp family T6SS protein CtsH1 [K11903]
ECNIH5_12490: hypothetical protein [K11903]
ECNIH5_09260: type VI secretion protein [K11906]
ECNIH5_10445: type VI secretion protein [K11906]
ECNIH5_12545: Type VI secretion lipoprotein/VasD [K11906]
ECNIH5_09240: type VI secretion protein VasK [K11891]
ECNIH5_10425: type VI secretion protein VasK [K11891]
ECNIH5_12530: type VI secretion system protein ImpL [K11891]
ECNIH5_09180: type VI secretion system protein ImpK [K11892]
ECNIH5_10365: membrane protein [K11892]
ECNIH5_12535: hypothetical protein [K11892]
ECNIH5_10380: ATPase [K11907]
ECNIH5_12430: molecular chaperone [K11907]
